ICOS co-stimulation

Organism: Gallus gallus
Source: Reactome R-GGA-9927354; GO: T cell costimulation (GO:0031295)

Inferred computationally, by protein orthology, from the curated human pathway; names of forms and residue numbers follow that pathway's proteins.

Part of: Costimulation by the CD28 family

Evidence (PubMed): 27559335, 18641334, 11343121

Steps (the source gives no order; links and order are inferred where one step's product is used by another):

Reaction 1: ICOS binds ICOSL/B7-H2
ICOS-1 + ICOSLG -> ICOS:ICOSL
Compartment: plasma membrane
Where:
  ICOS:ICOSL = complex of ICOS-1, ICOSLG
Evidence (PubMed): 15007255, 15870016
Followed by: step 2

Reaction 2: PI3K binds ICOS
Class 1A PI3Ks [cytosol] + phospho-ICOS [plasma membrane] -> ICOS:PI3K [plasma membrane]
Activated by: ICOS:ICOSL [plasma membrane]
Where:
  Class 1A PI3Ks = any of PI3K gamma, PI3K delta, PI3K alpha, PI3K beta
  PI3K gamma = complex of PI3-kinase gamma, regulatory subunit, PIK3CG
  PI3-kinase gamma, regulatory subunit = any of PIK3R5, PIK3R6
  PI3K delta = complex of PI3K-regulatory subunits, PIK3CD
  PI3K-regulatory subunits = any of PIK3R1, PIK3R2, PIK3R3
  PI3K alpha = complex of PIK3CA, PI3K-regulatory subunits
  PI3K beta = complex of PIK3CB (RCJMB04_1m2), PI3K-regulatory subunits
  phospho-ICOS: with O4'-phospho-L-tyrosine at 180
  ICOS:PI3K = complex of Class 1A PI3Ks, phospho-ICOS
Evidence (PubMed): 27559335, 18641334, 12538664
Leads on, in another pathway, to: PI3K phosphorylates PIP2 to PIP3 (in PI3K/AKT Signaling)

Participating genes (11): ICOS, ICOSLG, PIK3CA, PIK3CD, PIK3CG, PIK3R1, PIK3R2, PIK3R3, PIK3R5, PIK3R6, RCJMB04_1m2